One subsystem of Gut microbiome atlas model msp_0491, a genome-scale metabolic model of unclassified Clostridiales 4 (metagenomic species pangenome msp_0491): 9 reactions.
The model file names no subsystems; reactions are grouped by the subsystem or pathway that their identifiers have in BiGG, VMH, KEGG or MetaCyc, so a group may be only a fragment of its pathway.

1. L-Leucine:2-oxoglutarate aminotransferase, EC 2.6.1.42, 2.6.1.6, 2.6.1.67
   2-Oxoglutarate + L-Leucine ⇌ L-Glutamate + 4MOP  (cytosol)

2. L-Valine:2-oxoglutarate aminotransferase, EC 2.6.1.42, 2.6.1.6
   2-Oxoglutarate + L-Valine ⇌ L-Glutamate + 3-Methyl-2-oxobutanoate  (cytosol)

3. L-Isoleucine:2-oxoglutarate aminotransferase, EC 2.6.1.42
   2-Oxoglutarate + L-Isoleucine ⇌ L-Glutamate + 3MOP  (cytosol)

4. Propanoyl-CoA:carbon-dioxide ligase (ADP-forming), EC 6.4.1.3
   ATP + Propionyl-CoA + H2CO3 → ADP + Phosphate + H+ + D-methylmalonyl-CoA  (cytosol)

5. 2-methylpropanoyl-CoA:enzyme N6-(dihydrolipoyl)lysine, EC 2.3.1.168
   Dihydrolipoamide + Isobutyryl-CoA ⇌ CoA + S-(2-Methylpropionyl)-dihydrolipoamide  (cytosol)

6. (S)-Methylmalonate semialdehyde:NAD+ oxidoreductase, EC 1.2.1.3
   H2O + NAD + 3-Oxo-2-methylpropanoate → NADH + 2 H+ + Methylmalonate  (cytosol)

7. 3-Methylcrotonoyl-CoA:carbon-dioxide ligase (ADP-forming), EC 6.4.1.4
   ATP + H2CO3 + Dimethylacryloyl-CoA ⇌ ADP + Phosphate + H+ + 3-Methylglutaconyl-CoA  (cytosol)

8. (S)-2-methylbutanoyl-CoA:enzyme N6-(dihydrolipoyl)lysine, EC 2.3.1.168
   Dihydrolipoamide + 2-Methylbutyryl-CoA ⇌ CoA + S-(2-Methylbutanoyl)-dihydrolipoamide-E  (cytosol)

9. 3-methylbutanoyl-CoA:enzyme N6-(dihydrolipoyl)lysine, EC 2.3.1.168
   Dihydrolipoamide + Isovaleryl-CoA ⇌ CoA + S-(3-Methylbutanoyl)-dihydrolipoamide-E  (cytosol)

Subsystem: Valine, leucine and isoleucine degradation